# Protein homeostasis > ubiquitin-proteasome system > ubiquitin-fold protein deconjugation

Organism: Lotus japonicus
Source: MapMan bin assignment (MapMan store resource 543)

Protein homeostasis > ubiquitin-proteasome system > ubiquitin-fold protein deconjugation > ubiquitin deconjugation (38):
- lotjagi1g1v0029400
- lotjagi1g1v0061200
- lotjagi1g1v0138100
- lotjagi1g1v0347900
- lotjagi1g1v0373600
- lotjagi1g1v0657900
- lotjagi1g1v0739200
- lotjagi1g1v0768400
- lotjagi2g1v0105200
- lotjagi2g1v0156500
- lotjagi2g1v0326600
- lotjagi3g1v0145200
- lotjagi3g1v0146900
- lotjagi3g1v0179500
- lotjagi3g1v0184600
- lotjagi3g1v0215900
- lotjagi3g1v0248500
- lotjagi3g1v0427700
- lotjagi3g1v0475100_lc
- lotjagi3g1v0545800
- lotjagi4g1v0102800
- lotjagi4g1v0199000
- lotjagi4g1v0287500
- lotjagi4g1v0396700
- lotjagi4g1v0405700
- lotjagi5g1v0049800
- lotjagi5g1v0054200
- lotjagi5g1v0064500
- lotjagi5g1v0081000
- lotjagi5g1v0145000
- lotjagi5g1v0200600
- lotjagi5g1v0203800
- lotjagi5g1v0256900
- lotjagi5g1v0271900
- lotjagi6g1v0036200
- lotjagi6g1v0196100
- lotjagi6g1v0196400_lc
- lotjagi6g1v0342100

Protein homeostasis > ubiquitin-proteasome system > ubiquitin-fold protein deconjugation > SUMO deconjugation (8):
lotjagi1g1v0137200, lotjagi1g1v0235300, lotjagi1g1v0347400, lotjagi1g1v0585900, lotjagi4g1v0165400, lotjagi4g1v0340000_lc, lotjagi6g1v0250200, lotjagi6g1v0349500

Protein homeostasis > ubiquitin-proteasome system > ubiquitin-fold protein deconjugation > RUB deconjugation (10):
lotjagi4g1v0199000, lotjagi1g1v0652500, lotjagi2g1v0364400, lotjagi3g1v0553000, lotjagi1g1v0496000, lotjagi3g1v0376700, lotjagi5g1v0203800, lotjagi1g1v0393500, lotjagi3g1v0331000, lotjagi6g1v0357400

Protein homeostasis > ubiquitin-proteasome system > ubiquitin-fold protein deconjugation > UFM deconjugation (1):
lotjagi1g1v0230900

Identifier: 19.2.3
Parent bin: Protein homeostasis > ubiquitin-proteasome system
Child terms with annotated genes: Protein homeostasis > ubiquitin-proteasome system > ubiquitin-fold protein deconjugation > ubiquitin deconjugation (38); Protein homeostasis > ubiquitin-proteasome system > ubiquitin-fold protein deconjugation > SUMO deconjugation (8); Protein homeostasis > ubiquitin-proteasome system > ubiquitin-fold protein deconjugation > RUB deconjugation (10); Protein homeostasis > ubiquitin-proteasome system > ubiquitin-fold protein deconjugation > UFM deconjugation (1)
